IMP biosynthesis via de novo pathway in Chitinophaga niabensis

Class: Purine metabolism. Proteins placed by automatic annotation (unreviewed entries).

Sub-pathway: IMP from 5-formamido-1-(5-phospho-D-ribosyl)imidazole-4-carboxamide
Step 1 of 1: IMP cyclohydrolase (EC 3.5.4.10); phosphoribosylaminoimidazolecarboxamide formyltransferase (EC 2.1.2.3). Genes: purH (SAMN04488055_4047, A0A1N6JIM2)
  IMP + H2O = 5-formamido-1-(5-phospho-D-ribosyl)imidazole-4-carboxamide [RHEA:18445]
  (6R)-10-formyltetrahydrofolate + 5-amino-1-(5-phospho-beta-D-ribosyl)imidazole-4-carboxamide = 5-formamido-1-(5-phospho-D-ribosyl)imidazole-4-carboxamide + (6S)-5,6,7,8-tetrahydrofolate [RHEA:22192]

Sub-pathway: N(1)-(5-phospho-D-ribosyl)glycinamide from 5-phospho-alpha-D-ribose 1-diphosphate
Step 2 of 2: phosphoribosylamine--glycine ligase (EC 6.3.4.13). Genes: purD (SAMN04488055_3773, A0A1N6J976)
  5-phospho-beta-D-ribosylamine + glycine + ATP = N(1)-(5-phospho-beta-D-ribosyl)glycinamide + ADP + phosphate + H(+) [RHEA:17453]

Sub-pathway: N(2)-formyl-N(1)-(5-phospho-D-ribosyl)glycinamide from N(1)-(5-phospho-D-ribosyl)glycinamide (10-formyl THF route)
Step 1 of 1: phosphoribosylglycinamide formyltransferase 1 (EC 2.1.2.2). Genes: purN (SAMN04488055_4491, A0A1N6JV91)
  N(1)-(5-phospho-beta-D-ribosyl)glycinamide + (6R)-10-formyltetrahydrofolate = N(2)-formyl-N(1)-(5-phospho-beta-D-ribosyl)glycinamide + (6S)-5,6,7,8-tetrahydrofolate + H(+) [RHEA:15053]

Sub-pathway: 5-amino-1-(5-phospho-D-ribosyl)imidazole from N(2)-formyl-N(1)-(5-phospho-D-ribosyl)glycinamide
Step 1 of 2: phosphoribosylformylglycinamidine synthase (EC 6.3.5.3). Genes: purL (SAMN04488055_2974, A0A1N6GTT8), purS (SAMN04488055_3297, A0A1N6HCI4)
  N(2)-formyl-N(1)-(5-phospho-beta-D-ribosyl)glycinamide + L-glutamine + ATP + H2O = 2-formamido-N(1)-(5-O-phospho-beta-D-ribosyl)acetamidine + L-glutamate + ADP + phosphate + H(+) [RHEA:17129]
Step 1 of 2: phosphoribosylformylglycinamidine synthase (EC 6.3.5.3); glutaminase (EC 3.5.1.2). Genes: purQ (SAMN04488055_3668, A0A1N6J641)
  N(2)-formyl-N(1)-(5-phospho-beta-D-ribosyl)glycinamide + L-glutamine + ATP + H2O = 2-formamido-N(1)-(5-O-phospho-beta-D-ribosyl)acetamidine + L-glutamate + ADP + phosphate + H(+) [RHEA:17129]
  L-glutamine + H2O = L-glutamate + NH4(+) [RHEA:15889]
Step 2 of 2: phosphoribosylformylglycinamidine cyclo-ligase (EC 6.3.3.1). Genes: SAMN04488055_5750 (A0A1N6KFI8)
  2-formamido-N(1)-(5-O-phospho-beta-D-ribosyl)acetamidine + ATP = 5-amino-1-(5-phospho-beta-D-ribosyl)imidazole + ADP + phosphate + H(+) [RHEA:23032]

Sub-pathway: 5-amino-1-(5-phospho-D-ribosyl)imidazole-4-carboxylate from 5-amino-1-(5-phospho-D-ribosyl)imidazole (N5-CAIR route)
Step 2 of 2: 5-(carboxyamino)imidazole ribonucleotide mutase (EC 5.4.99.18). Genes: purE (SAMN04488055_1909, A0A1N6EYK7)
  5-carboxyamino-1-(5-phospho-D-ribosyl)imidazole + H(+) = 5-amino-1-(5-phospho-D-ribosyl)imidazole-4-carboxylate [RHEA:13193]

Sub-pathway: 5-amino-1-(5-phospho-D-ribosyl)imidazole-4-carboxamide from 5-amino-1-(5-phospho-D-ribosyl)imidazole-4-carboxylate
Step 1 of 2: phosphoribosylaminoimidazolesuccinocarboxamide synthase (EC 6.3.2.6). Genes: purC (SAMN04488055_1350, A0A1N6E6X4)
  5-amino-1-(5-phospho-D-ribosyl)imidazole-4-carboxylate + L-aspartate + ATP = (2S)-2-[5-amino-1-(5-phospho-beta-D-ribosyl)imidazole-4-carboxamido]succinate + ADP + phosphate + 2 H(+) [RHEA:22628]
Step 2 of 2: adenylosuccinate lyase (EC 4.3.2.2). Genes: SAMN04488055_1398 (A0A1N6E905)
  N(6)-(1,2-dicarboxyethyl)-AMP = fumarate + AMP [RHEA:16853]
  (2S)-2-[5-amino-1-(5-phospho-beta-D-ribosyl)imidazole-4-carboxamido]succinate = 5-amino-1-(5-phospho-beta-D-ribosyl)imidazole-4-carboxamide + fumarate [RHEA:23920]

Sub-pathway: formate from 10-formyl-5,6,7,8-tetrahydrofolate
Step 1 of 1: formyltetrahydrofolate deformylase (EC 3.5.1.10). Genes: purU (SAMN04488055_4350, A0A1N6JT58)
  (6R)-10-formyltetrahydrofolate + H2O = (6S)-5,6,7,8-tetrahydrofolate + formate + H(+) [RHEA:19833]
